Pentose phosphate pathway in Maridesulfovibrio ferrireducens

Class: Carbohydrate degradation. Proteins placed by automatic annotation (unreviewed entries).

Sub-pathway: D-glyceraldehyde 3-phosphate and beta-D-fructose 6-phosphate from D-ribose 5-phosphate and D-xylulose 5-phosphate (non-oxidative stage)
Step 2 of 3: transaldolase (EC 2.2.1.2). Genes: tal (SAMN05660337_2996, A0A1G9K9X9)
  D-sedoheptulose 7-phosphate + D-glyceraldehyde 3-phosphate = D-erythrose 4-phosphate + beta-D-fructose 6-phosphate [RHEA:17053]
